Pathway: Cyanoamino acid metabolism - Leminorella grimontii
KEGG pathway lgb00460
Organism: Leminorella grimontii (Prokaryotes > Bacteria > Enterobacteria > Leminorella)
Derived from the reference map by orthology, which does not show that the pathway is active here.
Only part of this genome's gene assignments is listed here.
Class: Metabolism > Metabolism of other amino acids

## Reactions
  L-Aspartate => L-Asparagine. ATP + L-Aspartate + Ammonia <=> AMP + Diphosphate + L-Asparagine (R00483, EC 6.3.1.1). Catalysed by aspartate--ammonia ligase: asnA (V8L73_19175).
  Glycine <=> L-Serine. 5,10-Methylenetetrahydrofolate + Glycine + H2O <=> Tetrahydrofolate + L-Serine (R00945, EC 2.1.2.1). Catalysed by glycine hydroxymethyltransferase: glyA (V8L73_04515).
